Lysine metabolism in Clostridium tyrobutyricum UC7086
Subsystem of AGORA2 Clostridium tyrobutyricum UC7086, a genome-scale metabolic model of Clostridium tyrobutyricum UC7086, version 2.01. It holds 11 reactions and 18 genes.

- N2-Acetyl-L-aminoadipyl-delta-phosphate + NADPH → N2-Acetyl-L-aminoadipate semialdehyde + NADP+ + phosphate in the cytosol. Lysine biosynthesis AAA pathway 2/AcetylCoA to Lysine, encoded by B380_RS0103975 or CTK_RS12150. MetaNetX MNXR22677.
- H2O + Lysopine + NADP+ ⇌ H+ + L-lysine + NADPH + Pyruvate in the cytosol. N2-(D-1-carboxylethyl)-L-lysine:NADP+ oxidoreductase (L-lysine-forming), encoded by WP_017752609.1 or B380_RS0111510.
- H+ + L-lysine → 1,5-Diaminopentane + CO2 in the cytosol. lysine decarboxylase (EC 4.1.1.18), encoded by CTK_RS04175 or B380_RS0112810. MetaNetX MNXR3346.
- L-Aspartate 4-semialdehyde + Pyruvate ⇌ 4-hydroxy-tetrahydrodipicolinate + H2O + H+ in the cytosol. 4-hydroxy-tetrahydrodipicolinate synthase, encoded by 1212547.3.1692.peg or 1212547.3.784.peg.
- 4-hydroxy-tetrahydrodipicolinate + H+ + NADH ⇌ H2O + NAD+ + 2,3,4,5-Tetrahydrodipicolinate in the cytosol. 4-hydroxy-tetrahydrodipicolinate reductase, encoded by 1212547.3.783.peg.
- L-glutamate + H2O + H+ + 2,3,4,5-Tetrahydrodipicolinate → LL-2,6-Diaminoheptanedioate + 2-Oxoglutarate in the cytosol. L,L-diaminopimelate aminotransferase (irreversible), encoded by 1212547.3.776.peg.
- LL-2,6-Diaminoheptanedioate ⇌ meso-2,6-Diaminoheptanedioate in the cytosol. diaminopimelate epimerase (EC 5.1.1.7), encoded by B380_RS0101925 or WP_017750783.1. MetaNetX MNXR1432.
- meso-2,6-Diaminoheptanedioate + H+ → CO2 + L-lysine in the cytosol. diaminopimelate decarboxylase (EC 4.1.1.20), encoded by 1212547.3.1712_22.peg or 1212547.3.942_21.peg. MetaNetX MNXR1430.
- 2-Oxoglutarate + N6-Acetyl-LL-2,6-diaminoheptanedioate ⇌ N Acetyl L 2 amino 6 oxopimelate + L-glutamate in the cytosol. Acetyl-L,L-diaminopimelate aminotransferase (EC 2.6.1.-), encoded by 1212547.3.165.peg. MetaNetX MNXR36038.
- Acetyl-CoA + 2-Oxoglutarate + H2O → CoA + H+ + Homocitrate in the cytosol. homocitrate synthase (EC 2.3.3.14), encoded by WP_017751359.1 or B380_RS0104895. MetaNetX MNXR2925.
- H2O + N6-Acetyl-LL-2,6-diaminoheptanedioate → LL-2,6-Diaminoheptanedioate + Acetate in the cytosol. N-acetyl-L,L-diaminopimelate deacetylase irreversible, encoded by 1212547.3.384_17.peg.